Organism: Acetobacter pasteurianus NBRC 3278. Proteins placed by automatic annotation (unreviewed entries).

Sub-pathway: heme A from heme O
Step 1 of 1: heme a synthase (EC 1.17.99.9). Genes: ctaA (NBRC3278_0089, A0A401WZG8)
  Fe(II)-heme o + 2 A + H2O = Fe(II)-heme a + 2 AH2 [RHEA:63388]

Pathway: heme A biosynthesis (porphyrin-containing compound metabolism) in Acetobacter pasteurianus NBRC 3278.
